Organism: Maudiozyma barnettii. Proteins placed by automatic annotation (unreviewed entries).

Other members. Genes: KABA2_02S00594 (A0A8H2VCB6), KABA2_02S09416 (A0A8H2VD03), KABA2_03S03278 (A0A8H2VDU8), KABA2_03S05500 (A0A8H2VDZ9), KABA2_03S08184 (A0A8H2VE83), KABA2_04S07832 (A0A8H2VFC9), KABA2_04S10428 (A0A8H2VFH1), KABA2_05S03894 (A0A8H2VFZ8), KABA2_06S01320 (A0A8H2VGW3), KABA2_07S04906 (A0A8H2VHK2), KABA2_12S00748 (A0A8H2VJF0), KABA2_12S03124 (A0A8H2VJQ4), KABA2_02S17314 (A0A8H2ZFK6), KABA2_02S04862 (A0A8H2ZFX1), KABA2_05S05280 (A0A8H2ZGU0)

Pathway: glycosylphosphatidylinositol-anchor biosynthesis (glycolipid biosynthesis) in Maudiozyma barnettii.
